Galactose metabolism in Mesorhizobium delmotii

Class: Carbohydrate metabolism. Proteins placed by automatic annotation (unreviewed entries).

Member: UDP-glucose 4-epimerase (EC 5.1.3.2). Genes: exoB (BQ8482_110890, A0A2P9AD04), exoB (BQ8482_111600, A0A2P9AEV9), exoB (BQ8482_170083, A0A2P9AHX6)
  UDP-alpha-D-glucose = UDP-alpha-D-galactose [RHEA:22168]
